Organism: Homo sapiens

Components:
- EFCAB14 (EF-hand calcium-binding domain-containing protein 14, UniProt O75071)
- GRAMD2A (GRAM domain-containing protein 2A, UniProt Q8IUY3)
- GRAMD1C (Protein Aster-C, UniProt Q8IYS0)
- GRAMD1A (Protein Aster-A, UniProt Q96CP6)
- GRAMD2B (GRAM domain-containing protein 2B, UniProt Q96HH9)
- EXD2 (Exonuclease 3'-5' domain-containing protein 2, UniProt Q9NVH0)

hu.MAP: huMAP3_06289.1
Evidence: machine learning method evidence used in automatic assertion (ECO:0008004)

Complex: Predicted complex EFCAB14-EXD2-GRAMD1A-GRAMD1C and others
Complex Portal accession: CPX-16158